A KEGG organism pathway
Organism: Trichomonas vaginalis (Eukaryotes > Protists > Metamonada > Trichomonads)
Derived from the reference map by orthology, which does not show that the pathway is active here.

Genes
  TVAG_2v1045680: TBP-class protein binding [K03124]
  TVAG_2v0522990: DNA-templated transcription, initiation [K03120]
  TVAG_2v0937070: DNA-templated transcription, initiation [K03120]
  TVAG_2v0218780: negative regulation of protein autoubiquitination [K03125; EC 2.3.1.48, 2.7.11.1]
  TVAG_2v0811120: transcription initiation factor TFIID subunit 1 family [K03125; EC 2.3.1.48, 2.7.11.1]
  TVAG_2v0001020: transcription initiation factor TFIID subunit 5 family [K03128]
  TVAG_2v0569130: histone acetyltransferase binding [K03132]
  TVAG_2v0212640: DNA-templated transcription, initiation [K03134]
  TVAG_2v0601250: DNA-templated transcription, initiation [K03134]
  TVAG_2v0413740: transcription initiation from RNA polymerase II promoter [K03130]
  TVAG_2v0289110: transcription initiation from RNA polymerase II promoter [K03130]
  TVAG_2v0181420: transcription initiation from RNA polymerase II promoter [K03130]
  TVAG_2v0623050: transcription initiation from RNA polymerase II promoter [K03130]
  TVAG_2v0227830: TAF12 domain-containing protein [K03126]
  TVAG_2v0321120: TAF12 domain-containing protein [K03126]
  TVAG_2v0043310: TAF6-like RNA polymerase II P300/CBP-associateD factor-associated factor 65 kDa subunit 6L family [K03131]
  TVAG_2v0305690: transcription initiation factor TFIID family [K03131]
  TVAG_2v0556240: transcription initiation factor TFIID family [K03131]
  TVAG_2v0219540: transcription initiation factor TFIID family [K03131]
  TVAG_2v1043350: TAF6-like RNA polymerase II P300/CBP-associateD factor-associated factor 65 kDa subunit 6L family [K03131]
  TVAG_2v0985630: transcription initiation factor TFIID family [K03131]
  TVAG_2v0076260: transcription initiation factor TFIID family [K03131]
  TVAG_2v0852200: transcription initiation factor TFIID subunit 6 (TAF6) [K03131]
  TVAG_2v0998160: transcription initiation factor TFIID subunit 6 (TAF6) [K03131]
  TVAG_2v0516560: transcription initiation factor TFIID family [K03131]
  TVAG_2v0163100: RNA polymerase II transcriptional preinitiation complex assembly [K03133]
  TVAG_2v0265620: Transcription initiation factor IID, 18kD subunit family [K03127]
  TVAG_2v0123770: transcription initiation factor IIE, alpha subunit family [K03136]
  TVAG_2v0075640: transcription initiation factor IIE subunit beta family [K03137]
  TVAG_2v0999150: general transcription factor IIF subunit 2 family [K03139; EC 5.6.2.-]
  TVAG_2v0407650: nucleotide-excision repair [K03142]
  TVAG_2v0405730: nucleotide-excision repair [K03142]
  TVAG_2v0586200: phosphorylation of RNA polymerase II C-terminal domain [K03143]
  TVAG_2v0166200: phosphorylation of RNA polymerase II C-terminal domain [K03144]
  TVAG_2v0550040: Rad25/XP-B DNA repair helicase family [K10843; EC 5.6.2.4]
  TVAG_2v0175660: Rad25/XP-B DNA repair helicase family [K10843; EC 5.6.2.4]
  TVAG_2v0502750: DNA repair DEAD helicase RAD3/XP-D subfamily member family [K10844; EC 5.6.2.3]
  TVAG_2v0505910: DNA repair DEAD helicase RAD3/XP-D subfamily member family [K10844; EC 5.6.2.3]
  TVAG_2v0992530: TFIIH subunit TTDA/Tfb5 family [K10845]
  TVAG_2v0282490: positive regulation of phosphorylation of RNA polymerase II C-terminal domain [K06634]

Name of this pathway: Basal transcription factors - Trichomonas vaginalis
KEGG pathway tva03022
Class: Genetic Information Processing > Transcription
